CMP-3-deoxy-D-manno-octulosonate biosynthesis in Segatella oris C735

Class: Nucleotide-sugar biosynthesis. Proteins placed by automatic annotation (unreviewed entries).

Sub-pathway: CMP-3-deoxy-D-manno-octulosonate from 3-deoxy-D-manno-octulosonate and CTP
Step 1 of 1: 3-deoxy-manno-octulosonate cytidylyltransferase (EC 2.7.7.38). Genes: kdsB (HMPREF0665_00089, D7NAS0)
  3-deoxy-alpha-D-manno-oct-2-ulosonate + CTP = CMP-3-deoxy-beta-D-manno-octulosonate + diphosphate [RHEA:23448]
